Nitrate reduction (assimilation) in Galbitalea soli

Class: Nitrogen metabolism. Proteins placed by automatic annotation (unreviewed entries).

Member: assimilatory sulfite reductase (ferredoxin) (EC 1.8.7.1). Genes: nirB (G3T37_04910, A0A7C9PMD3)
  hydrogen sulfide + 6 oxidized [2Fe-2S]-[ferredoxin] + 3 H2O = sulfite + 6 reduced [2Fe-2S]-[ferredoxin] + 7 H(+) [RHEA:23132]
